MapMan bin: DNA > synthesis/chromatin structure;RNA > processing > ribonucleases
Species: Chlamydomonas reinhardtii
Database: MapMan bin assignment (MapMan 3, JGI v5.5)
Parent bin: DNA > synthesis/chromatin structure;RNA > processing

Genes assigned to this bin (2):
- CHLRE_03g187950v5 (uncharacterized protein)
- CHLRE_07g342450v5 (uncharacterized protein)
